# Glycerophospholipid metabolism - Cellulosilyticum lentocellum
KEGG pathway cle00564
Organism: Cellulosilyticum lentocellum (Prokaryotes > Bacteria > Clostridia > Cellulosilyticum)
Derived from the reference map by orthology, which does not show that the pathway is active here.
Class: Metabolism > Lipid metabolism

Reactions:
  Phosphatidate => CDP-diacylglycerol. CTP + Phosphatidate <=> Diphosphate + CDP-diacylglycerol (R01799, EC 2.7.7.41). Catalysed by phosphatidate cytidylyltransferase: Clole_2422.
  sn-Glycero-3-phosphocholine => sn-Glycerol 3-phosphate + Choline. sn-Glycero-3-phosphocholine + H2O <=> Choline + sn-Glycerol 3-phosphate (R01030, EC 3.1.4.46). Catalysed by glycerophosphoryl diester phosphodiesterase: Clole_0176, Clole_0890.
  sn-Glycerol 3-phosphate <=> Glycerone phosphate. sn-Glycerol 3-phosphate + NAD+ <=> Glycerone phosphate + NADH + H+ (R00842, EC 1.1.1.94). Catalysed by glycerol-3-phosphate dehydrogenase (NAD(P)+): Clole_2289.
  1-Acyl-sn-glycerol 3-phosphate => Phosphatidate. Phosphatidate + CoA <=> 1-Acyl-sn-glycerol 3-phosphate + Acyl-CoA (R02241, EC 2.3.1.51). Catalysed by 1-acyl-sn-glycerol-3-phosphate acyltransferase: Clole_2163, Clole_3640.
  Glycerone phosphate => sn-Glycerol 1-phosphate. sn-Glycerol 1-phosphate + NAD+ <=> Glycerone phosphate + NADH + H+ (R05679, EC 1.1.1.261). Catalysed by glycerol-1-phosphate dehydrogenase [NAD(P)+]: Clole_2704.
  Glycerone phosphate => sn-Glycerol 1-phosphate. sn-Glycerol 1-phosphate + NADP+ <=> Glycerone phosphate + NADPH + H+ (R05680, EC 1.1.1.261). Catalysed by glycerol-1-phosphate dehydrogenase [NAD(P)+]: Clole_2704.
  sn-Glycerol 3-phosphate <=> Glycerone phosphate. sn-Glycerol 3-phosphate + NADP+ <=> Glycerone phosphate + NADPH + H+ (R00844, EC 1.1.1.94). Catalysed by glycerol-3-phosphate dehydrogenase (NAD(P)+): Clole_2289.
  sn-Glycerol 3-phosphate => 1-Acyl-sn-glycerol 3-phosphate. Acyl phosphate + sn-Glycerol 3-phosphate <=> 1-Acyl-sn-glycerol 3-phosphate + Orthophosphate (R12241, EC 2.3.1.275). Catalysed by acyl phosphate:glycerol-3-phosphate acyltransferase: Clole_1988, Clole_2290.
  Ethanolamine <=> Acetaldehyde. Ethanolamine <=> Acetaldehyde + Ammonia (R00749, EC 4.3.1.7). Catalysed by ethanolamine ammonia-lyase large subunit: Clole_4092; ethanolamine ammonia-lyase small subunit: Clole_4091; ethanolamine utilization protein EutA: Clole_4093.
  sn-Glycero-3-phosphoethanolamine => Ethanolamine + sn-Glycerol 3-phosphate. sn-Glycero-3-phosphoethanolamine + H2O <=> Ethanolamine + sn-Glycerol 3-phosphate (R01470, EC 3.1.4.46). Catalysed by glycerophosphoryl diester phosphodiesterase: Clole_0176, Clole_0890.
  CDP-diacylglycerol => Phosphatidylglycerophosphate. CDP-diacylglycerol + sn-Glycerol 3-phosphate <=> CMP + Phosphatidylglycerophosphate (R01801, EC 2.7.8.5). Catalysed by CDP-diacylglycerol---glycerol-3-phosphate 3-phosphatidyltransferase: Clole_2160, Clole_4015.
  Phosphatidylglycerophosphate => Phosphatidylglycerol. Phosphatidylglycerophosphate + H2O <=> Phosphatidylglycerol + Orthophosphate (R02029, EC 3.1.3.27). Catalysed by phosphatidylglycerophosphatase C: Clole_0402.
  Phosphatidylglycerol => Cardiolipin. 2 Phosphatidylglycerol <=> Cardiolipin + Glycerol (R07390, EC 2.7.8.-). Catalysed by cardiolipin synthase A/B: Clole_3638, Clole_3847, Clole_2908.
